MapMan bin: Nutrient uptake > metal homeostasis > iron > chelation-based strategy uptake > iron-mobilizing coumarin biosynthesis > feruloyl-CoA 6-hydroxylase
Species: Brassica oleracea
Database: MapMan bin assignment (PLAZA 5.0)
Identifier: 25.4.2.2.3.1
Parent bin: Nutrient uptake > metal homeostasis > iron > chelation-based strategy uptake > iron-mobilizing coumarin biosynthesis

Genes assigned to this bin (3):
- BolC1t05062H
- BolC3t16912H
- BolC5t34089H
